DUMP biosynthesis in Micromonospora siamensis

Class: Pyrimidine metabolism. Proteins placed by automatic annotation (unreviewed entries).

Sub-pathway: dUMP from dCTP
Step 1 of 1: dCTP deaminase (dUMP-forming) (EC 3.5.4.30). Genes: dcd (GA0074704_0665, A0A1C5GXD9)
  dCTP + 2 H2O = dUMP + NH4(+) + diphosphate [RHEA:19205]

Sub-pathway: dUMP from dCTP (dUTP route)
Step 2 of 2: dUTP diphosphatase (EC 3.6.1.23). Genes: dut (GA0074704_2274, A0A1C5HSY3)
  dUTP + H2O = dUMP + diphosphate + H(+) [RHEA:10248]
